Organism: Aegilops tauschii
Source: MapMan bin assignment (PLAZA 5.0)

Genes assigned to this bin (2):
- AET3Gv20643500
- AET7Gv20847800

MapMan bin: Protein biosynthesis > ribosome biogenesis > large ribosomal subunit (LSU) > LSU proteome > component RPL37a
Identifier: 17.1.2.1.40
Parent bin: Protein biosynthesis > ribosome biogenesis > large ribosomal subunit (LSU) > LSU proteome
